# Amino acid metabolism > degradation > proline > proline dehydrogenase

Organism: Physcomitrium patens
Source: MapMan bin assignment (PLAZA 5.0)

Genes assigned to this bin (3):
- LOC112282133 (proline dehydrogenase 2, mitochondrial)
- LOC112293992 (proline dehydrogenase 1, mitochondrial)
- LOC112293951 (proline dehydrogenase 2, mitochondrial)

Identifier: 4.2.3.1
Parent bin: Amino acid metabolism > degradation > proline
